Glycolysis in Neorhizobium galegae bv. orientalis HAMBI 540

Genome GCF_000731315.1 (Alphaproteobacteria); 11 of 18 orthologous groups present.

- Glk, Glucokinase (COG0837; EC 2.7.1.2): RG540_RS21490 (WP_038592262.1, 340 aa)
  D-glucose + ATP = D-glucose 6-phosphate + ADP + H(+)
- Pgi, Glucose-6-phosphate isomerase (COG0166; EC 5.3.1.9): RG540_RS00425 (WP_038583482.1, 541 aa)
  alpha-D-glucose 6-phosphate = beta-D-fructose 6-phosphate
- PfkA, 6-phosphofructokinase, ATP- or PPi-dependent (COG0205; EC 2.7.1.11;EC 2.7.1.90): RG540_RS10855 (WP_038587621.1, 403 aa)
  beta-D-fructose 6-phosphate + ATP = beta-D-fructose 1,6-bisphosphate + ADP + H(+); beta-D-fructose 6-phosphate + diphosphate = beta-D-fructose 1,6-bisphosphate + phosphate + H(+)
- RbsK, 6-phosphofructokinase, ribokinase family (COG0524; EC 2.7.1.11): RG540_RS00255 (WP_038583421.1, 299 aa), RG540_RS00420 (WP_038583479.1, 308 aa), RG540_RS12900 (WP_038588477.1, 304 aa), RG540_RS16745 (WP_038590216.1, 369 aa), RG540_RS20995 (WP_038592022.1, 299 aa), RG540_RS21235 (WP_038592129.1, 330 aa), RG540_RS23825 (WP_041364126.1, 306 aa), RG540_RS23855 (WP_041364136.1, 296 aa), RG540_RS28080 (WP_041365390.1, 297 aa), RG540_RS29680 (WP_041365895.1, 642 aa)
  beta-D-fructose 6-phosphate + ATP = beta-D-fructose 1,6-bisphosphate + ADP + H(+)
- Fba1, Fructose bisphosphate aldolase, class I (COG3588; EC 4.1.2.13): RG540_RS14945 (WP_038589393.1, 298 aa)
  beta-D-fructose 1,6-bisphosphate = D-glyceraldehyde 3-phosphate + dihydroxyacetone phosphate
- TpiA, Triosephosphate isomerase (COG0149; EC 5.3.1.1): RG540_RS09145 (WP_038586948.1, 256 aa), RG540_RS24495 (WP_041364391.1, 245 aa)
  D-glyceraldehyde 3-phosphate = dihydroxyacetone phosphate
- GapA, Glyceraldehyde-3-phosphate dehydrogenase (COG0057; EC 1.2.1.12): RG540_RS14925 (WP_038589381.1, 336 aa)
  D-glyceraldehyde 3-phosphate + phosphate + NAD(+) = (2R)-3-phospho-glyceroyl phosphate + NADH + H(+)
- Pgk, 3-phosphoglycerate kinase (COG0126; EC 2.7.2.3): RG540_RS14940 (WP_038589390.1, 401 aa)
  (2R)-3-phosphoglycerate + ATP = (2R)-3-phospho-glyceroyl phosphate + ADP
- GpmA, Phosphoglycerate mutase, BPG-dependent (COG0588; EC 5.4.2.11): RG540_RS21480 (WP_038592256.1, 211 aa)
  (2R)-2-phosphoglycerate = (2R)-3-phosphoglycerate
- Eno, Enolase (COG0148; EC 4.2.1.11): RG540_RS07865 (WP_038542630.1, 424 aa)
  (2R)-2-phosphoglycerate = phosphoenolpyruvate + H2O
- PykF, Pyruvate kinase (COG0469; EC 2.7.1.40): RG540_RS15085 (WP_038589439.1, 479 aa)
  pyruvate + ATP = phosphoenolpyruvate + ADP + H(+)
Not found in this genome: Hxk (COG5026), OxdD (COG2140), Pfk2 (COG4809), Fba (COG0191), FbaB (COG1830), GpmI (COG0696), ApgM (COG3635)
